EMBL GEMs Mycobacterium sinense E1572, a genome-scale metabolic model of Mycobacterium sinense E1572: subsystems with one or two reactions
The model file names no subsystems; reactions are grouped by the subsystem or pathway that their identifiers have in BiGG, VMH, KEGG or MetaCyc, so a group may be only a fragment of its pathway.

Aromatic Acid Breakdown
- H+ [periplasm] + 3 Hydroxyphenylacetic acid [periplasm] => H+ [cytosol] + 3 Hydroxyphenylacetic acid [cytosol]. HPA permease, encoded by WP_064919990.1 or WP_064921319.1.
- H+ + NADH + O2 + 3 Hydroxyphenylacetic acid => H2O + NAD+ + 3-4-Dihydroxyphenylacetate in the cytosol. HPA monooxygenase (EC 1.14.14.9), no gene assigned.

Benzoate degradation
- CoA + 3-Oxoadipyl-CoA => Acetyl-CoA + Succinyl-CoA in the cytosol. 3-oxoadipyl-CoA thiolase (EC 2.3.1.174), encoded by WP_064922530.1 or WP_064922579.1.

Urea cycle and metabolism of amino groups
- 4-Aminobutanal + H2O + NADP+ => 4-Aminobutanoate + 2 H+ + NADPH in the cytosol. 4-Aminobutyraldehyde:NAD+ oxidoreductase (EC 1.2.1.3), encoded by WP_064922911.1.

Aminosugars metabolism
- N-Acetyl-D-glucosamine 6-phosphate <=> N-Acetyl-D-glucosamine 1-phosphate in the cytosol. Phosphoacetylglucosamine mutase (EC 5.4.2.3), encoded by WP_064920229.1.

Purine synthesis
- Adenosine + GTP => AMP + GDP + H+ in the cytosol. Adenosine kinase, encoded by WP_064920732.1.
- Adenosine + DGTP => AMP + DGDP + H+ in the cytosol. Adenosine kinase, encoded by WP_064920732.1.

Transport of unknown mechanism
- Acetamide [extracellular space] <=> Acetamide [cytosol]. Acetamide transport, extracellular, no gene assigned.

Thiamine metabolism
- 5-amino-1-(5-phospho-D-ribosyl)imidazole + 2 H+ => 4-Amino-5-hydroxymethyl-2-methylpyrimidine + Glycolaldehyde + Phosphate in the cytosol. 4 amino 5 hydroxymethyl 2 methylpyrimidine synthetase, encoded by WP_064919876.1.

IMP Biosynthesis
- 5-amino-1-(5-phospho-D-ribosyl)imidazole + CO2 <=> 5-amino-1-(5-phospho-D-ribosyl)imidazole-4-carboxylate + H+ in the cytosol. Phosphoribosylaminoimidazole carboxylase (EC 4.1.1.21), encoded by (WP_064923807.1 and WP_082952607.1) or (WP_065019125.1 and WP_082952607.1).

Glycerolipid metabolism
- D-Glyceraldehyde + H+ + NADPH => Glycerol + NADP+ in the cytosol. Alcohol dehydrogenase  glycerol  NADP (EC 1.1.1.72), encoded by WP_064920459.1.
- D-Glyceraldehyde + H2O + NAD+ => (R)-Glycerate + 2 H+ + NADH in the cytosol. D-Glyceraldehyde dehydrogenase (EC 1.2.1.3), encoded by WP_064919853.1 or WP_064922911.1.

Ubiquinone Biosynthesis
- 2-Demethylmenaquinone 8 + S-Adenosyl-L-methionine + H+ => S-Adenosyl-L-homocysteine + Menaquinol 8 in the cytosol. S-adenosylmethione:2-demthylmenaquinone methyltransferase (menaquinone 8), encoded by WP_064921694.1.

Glycine, serine and threonine metabolism
- Betaine aldehyde + H2O + NAD+ => Glycine betaine + 2 H+ + NADH in the cytosol. Betaine-aldehyde dehydrogenase (EC 1.2.1.8), encoded by WP_064919852.1.
- Glycine + H+ + Lipoylprotein => CO2 + S Aminomethyldihydrolipoylprotein in the cytosol. Glycine-cleavage complex (EC 1.4.4.2), encoded by WP_064919967.1.

Alternate Carbon and Nitrogen source, Amines and Polyamines Metabolism
- Betaine aldehyde + H2O + NADP+ => Glycine betaine + 2 H+ + NADPH in the cytosol. Betaine-aldehyde dehydrogenase (EC 1.2.1.8), encoded by WP_064919852.1.
- H2O + Choline sulfate => Choline + H+ + Sulfate in the cytosol. CHOLINE-SULFATASE-RXN (EC 3.1.6.6), encoded by WP_064920834.1.

Purine metabolism
- ATP + Deoxyguanosine => ADP + DGMP + H+ in the cytosol. Deoxyguanosine kinase (EC 2.7.1.113, 2.7.1.145, 2.7.1.74), no gene assigned.
- ATP + IDP => ADP + ITP in the cytosol. Nucleoside diphosphate kinase  ATPIDP (EC 2.7.4.6), encoded by WP_064921303.1.

Folate biosynthesis
- Dihydroneopterin => Glycolaldehyde + 2 Amino 4 hydroxy 6 hydroxymethyl 7 8 dihydropteridine in the cytosol. Dihydroneopterin aldolase, no gene assigned.

UTP/CTP de novo Synthesis
- (S)-Dihydroorotate + Menaquinone 6 <=> Orotate + Menaquinol 6 in the cytosol. DHORD3 (EC 1.3.3.1), encoded by WP_064922389.1.

Wood Ljungadhl Pathway
- CO2 + H+ + Ferredoxin (reduced form 4:2) => Formate + Ferredoxin (oxidized form 4:2) in the cytosol. Formate Dehydrogenase(Ferredoxin dependent), encoded by WP_082952564.1.
- H+ + 5,10-Methylenetetrahydrofolate + 2 NADH + Ferredoxin (oxidized form 4:2) <=> 5-Methyltetrahydrofolate + 2 NAD+ + Ferredoxin (reduced form 4:2) in the cytosol. 5,10-methylenetetrahydrofolate reductase (Ferredoxin) Electron bifurcating, no gene assigned.

Membrane bioenergetics
- FMN + H+ + NADPH => NADP+ + Flavin mononucleotide reduced in the cytosol. FMN reductase  NADPH dependent, no gene assigned.

Photosynthesis
- H+ + NADP+ + 2 Reduced ferredoxin <=> NADPH + 2 Oxidized ferredoxin in the cytosol. Ferredoxin---NADP+ reductase (EC 1.18.1.2), no gene assigned.

Respiratory chain
- NADP+ + Reduced ferredoxin <=> H+ + NADPH + Oxidized ferredoxin in the cytosol. FRDO (EC 1.18.1.2), encoded by WP_064921250.1 and WP_064921301.1.

One carbon pool by folate
- 5,6,7,8-Tetrahydrofolate + S Aminomethyldihydrolipoylprotein => 5,10-Methylenetetrahydrofolate + Ammonium + Dihydrolipolprotein in the cytosol. Glycine cleavage complex (EC 2.1.2.10), encoded by WP_064920738.1.

Glyoxylate and dicarboxylate metabolism
- Glycolate + O2 => Glyoxylate + Hydrogen peroxide in the cytosol. Glycolate oxidase (EC 1.1.3.15), encoded by WP_064920788.1 or WP_064923132.1.
- Glyoxylate + H2O + NAD+ => 2 H+ + NADH + Oxalate in the cytosol. Glyoxylate oxidase, encoded by WP_064919853.1 or WP_064922911.1.

Glyoxylate Metabolism
- ATP + (R)-Glycerate => 3-Phospho-D-glycerate + ADP + H+ in the cytosol. Glycerate kinase (EC 2.7.1.31), encoded by WP_082952510.1.

Calvin cycle/Pentose phosphate pathway
- (R)-S-Lactoylglutathione <=> Reduced glutathione + Methylglyoxal in the cytosol. Glyoxalase I; Ni-dependent (EC 4.4.1.5), no gene assigned.

Glutathione metabolism
- 2 Reduced glutathione + Hydrogen peroxide => Oxidized glutathione + 2 H2O in the cytosol. Glutathione peridoxase (EC 1.11.1.9), encoded by WP_064924061.1.
- ATP + 2 H2O + 5-Oxoproline => ADP + L-Glutamate + H+ + Phosphate in the cytosol. 5-Oxoproline amidohydrolase (ATP-hydrolysing) (ir) (EC 3.5.2.9), encoded by WP_064920463.1.

Glycine, serine, alanine, and threonine metabolism
- L-Homoserine + NAD+ <=> L-Aspartate 4-semialdehyde + H+ + NADH in the cytosol. HSDx (EC 1.1.1.3), encoded by WP_064923084.1.

Channel-type facilitator
- Potassium [cytosol] + H+ [extracellular space] => H+ [cytosol] + Potassium [extracellular space]. Potassium transport out via proton antiport, encoded by WP_064920151.1 or WP_064920152.1 or WP_064920180.1.
- Nitrite [cytosol] => Nitrite [extracellular space]. Nitrite transport, extracellular, encoded by WP_064920452.1 or (WP_064920449.1 and WP_064923911.1).

Starch and sucrose metabolism
- H2O + Maltose => 2 D-Glucose in the cytosol. Alpha glucosidase (EC 3.2.1.20), encoded by WP_064921236.1.
- Maltose + Phosphate => D-Glucose + Beta D Glucose 1 phosphate in the cytosol. Maltose phosphorylase (EC 2.4.1.8), encoded by WP_064921378.1.

Fructose and mannose metabolism
- GTP + H+ + D-Mannose 1-phosphate => GDP-D-mannose + Diphosphate in the cytosol. Mannose 1 phosphate guanylyltransferase (EC 2.7.7.13), encoded by WP_064920069.1 or WP_064923799.1.

Amino acids and related molecules
- Reduced thioredoxin + L methionine R oxide => H2O + L-Methionine + Oxidized thioredoxin in the cytosol. L methionine R oxide reductase  trdrd, encoded by WP_064921846.1.
- Hydrogen peroxide + L-Methionine => H2O + L methionine R oxide in the cytosol. L methionine R oxide  H2O2, encoded by WP_064921846.1.

Inositol phosphate metabolism
- D-Glucose 6-phosphate => 1D-myo-Inositol 1-phosphate in the cytosol. Myo Inositol 1 phosphate synthase (EC 5.5.1.4), encoded by WP_064921195.1 or WP_064924265.1.

1 2 Propanediol Catabolism
- CoA + NAD+ + Propanal <=> H+ + NADH + Propanoyl-CoA in the cytosol. Methylmalonate-semialdehyde dehydrogenase (propanol) (EC 1.2.1.87), encoded by WP_019738173.1.

Inositol Metabolism
- CoA + Malonate semialdehyde + NAD+ => Acetyl-CoA + CO2 + NADH in the cytosol. Methylmalonate-semialdehyde dehydrogenase (malonic semialdehyde) (EC 1.2.1.27), encoded by WP_019738173.1.

Sugar Metabolism
- Maltoheptaose => Maltooligosyltrehalose in the cytosol. MOTS, encoded by WP_064923835.1.
- H2O + Maltooligosyltrehalose => Maltopentaose + Trehalose in the cytosol. MOTH, encoded by WP_064923834.1.

Energy Metabolism
- 3 H+ [cytosol] + NADH [cytosol] + Ubiquinone [cytosol] => NAD+ [cytosol] + 2 H+ [extracellular space] + Ubiquinol [cytosol]. NADH dehydrogenase, encoded by WP_064921627.1.
- FADH2 + Ubiquinone => FAD + Ubiquinol in the cytosol. Succinate dehydrogenase cytochrome b, encoded by WP_064922164.1.

NAD Metabolism
- ATP + Deamino-NAD+ + L-Glutamine + H2O => AMP + L-Glutamate + H+ + NAD+ + Diphosphate in the cytosol. Nicotinate-mononucleotide adenylyltransferase (EC 6.3.5.1), encoded by WP_064921268.1 or WP_064923877.1.
- H2O + NMN => Phosphate + N Ribosylnicotinamide C11H15N2O5 in the cytosol. Nicotinamide ribonucleotide phosphohydrolase (EC 3.1.3.5), no gene assigned.

Nicotinate and nicotinamide metabolism
- H+ + Nicotinate + 5-Phospho-alpha-D-ribose 1-diphosphate => Nicotinate D-ribonucleotide + Diphosphate in the cytosol. NAPRTase (EC 2.4.2.11), encoded by WP_082952673.1.

Other
- H+ + Ammonia <=> Ammonium in the cytosol. Ammomnium proton dissociation, spontaneous (no gene).

Biomass and maintenance functions
- ATP + H2O => ADP + H+ + Phosphate in the cytosol. Nucleoside-triphosphatase (ATP) (EC 3.6.4.9), encoded by WP_064921669.1 or WP_064924417.1 or WP_082952432.1.
- ATP + H2O => ADP + H+ + Phosphate in the cytosol. ATP maintenance requirement (EC 3.6.1.15, 3.6.1.3, 3.6.1.5), spontaneous (no gene).

Nitrite metabolism
- Nitrate + Reduced thioredoxin => H2O + Nitrite + Oxidized thioredoxin in the cytosol. NTRARz, encoded by WP_064923939.1.

Amino Acid Metabolism
- N2-Acetyl-L-ornithine + L-Glutamate <=> N-Acetyl-L-glutamate + Ornithine in the cytosol. Ornithine transacetylase (EC 2.3.1.35), encoded by WP_064922643.1 or WP_064923307.1.

Gluconeogenesis
- H+ + Pyruvate + Lipoamide => CO2 + S-Acetyldihydrolipoamide in the cytosol. Pyruvate dehydrogenase (lipoamide) (EC 1.2.4.1), encoded by WP_064922918.1 or (WP_064922149.1 and WP_064922150.1).
- CoA + S-Acetyldihydrolipoamide <=> Acetyl-CoA + Dihydrolipoamide in the cytosol. Pyruvate dehydrogenase (dihydrolipoamide) reversible (EC 2.3.1.12), encoded by WP_064922157.1.

Phenylalanine metabolism
- H+ + L-Phenylalanine => CO2 + Phenethylamine in the cytosol. L-Phenylalanine carboxy-lyase (EC 4.1.1.53), encoded by WP_064921320.1.
- H2O + O2 + Phenethylamine => Hydrogen peroxide + Ammonium + Phenylacetaldehyde in the cytosol. Phenethylamine oxidase (EC 1.4.3.6), no gene assigned.

Respiration
- ATP + Diphosphate => ADP + Inorganic triphosphate in the cytosol. Polyphosphate kinase, encoded by WP_064921130.1 or WP_082952733.1.
- ATP + Phosphate => ADP + Diphosphate in the cytosol. Polyphosphate kinase, encoded by WP_064921130.1.

CoA Biosynthesis
- D-4'-Phosphopantothenate + ATP + L-Cysteine => N-((R)-4-Phosphopantothenoyl)-L-cysteine + AMP + H+ + Diphosphate in the cytosol. 4'-Phosphopantothenate:L-cysteine ligase (EC 6.3.2.5), encoded by WP_064919950.1.

Vitamin B6 metabolism
- O2 + Pyridoxine => Hydrogen peroxide + Pyridoxal in the cytosol. Pyridoxine oxidase (EC 1.4.3.5), encoded by WP_064921164.1.

Pyridoxine Metabolism
- 2 Hydrogen peroxide + Pyridoxamine => 2 H2O + Ammonium + 0.5 O2 + Pyridoxal in the cytosol. Pyridoxal oxidase (EC 1.4.3.5), encoded by WP_064921164.1.

Nucleotides
- ATP + H+ + Sulfate => Adenosine 5'-phosphosulfate + Diphosphate in the cytosol. Sulfate adenylyltransferase (EC 2.7.7.4), encoded by WP_064923109.1 and WP_082952710.1.

Cofactor Metabolism
- Isochorismate + Succinic semialdehyde => 2-Succinyl-6-hydroxy-2,4-cyclohexadiene-1-carboxylate + Pyruvate in the cytosol. SHCHCS, encoded by WP_064921691.1.
- Fe2+ + Sirohydrochlorin 2 => 2 H+ + Siroheme in the cytosol. SHCHF2, encoded by WP_064923854.1.

Alanine, aspartate and glutamate metabolism
- Pyruvate + L-Serine <=> L-Alanine + Hydroxypyruvate in the cytosol. Serine-pyruvate aminotransferase (EC 2.6.1.51), no gene assigned.

FUM transport
- Succinate [cytosol] + Fumarate [extracellular space] <=> Fumarate [cytosol] + Succinate [extracellular space]. Succinate:fumarate antiporter, no gene assigned.

Cofactor and Prosthetic Group Metabolism
- Hydrogen peroxide + Reduced thioredoxin => 2 H2O + Oxidized thioredoxin in the cytosol. Hydrogen peroxide reductase (thioredoxin) (EC 1.11.1.16), encoded by WP_064924061.1 or (WP_064920919.1 and WP_064922154.1) or (WP_064921168.1 and WP_064922154.1).

Nucleotides and nucleic acids
- 2 H2O + O2 + Urate => Allantoin + CO2 + Hydrogen peroxide in the cytosol. Uricase (EC 1.7.3.3), no gene assigned.